Organism: Aliiroseovarius pelagivivens. Proteins placed by automatic annotation (unreviewed entries).

Sub-pathway: pyridoxine 5'-phosphate from D-erythrose 4-phosphate
Step 4 of 5: 4-hydroxythreonine-4-phosphate dehydrogenase (EC 1.1.1.262). Genes: pdxA (ALP8811_01521, A0A2R8AKD9)
  4-(phosphooxy)-L-threonine + NAD(+) = 3-amino-2-oxopropyl phosphate + CO2 + NADH [RHEA:32275]
Step 5 of 5: pyridoxine 5'-phosphate synthase (EC 2.6.99.2). Genes: pdxJ (ALP8811_02537, A0A2R8ARB2)
  3-amino-2-oxopropyl phosphate + 1-deoxy-D-xylulose 5-phosphate = pyridoxine 5'-phosphate + phosphate + 2 H2O + H(+) [RHEA:15265]

Pathway: pyridoxine 5'-phosphate biosynthesis (cofactor biosynthesis) in Aliiroseovarius pelagivivens.
